Lipoprotein biosynthesis (N-acyl transfer) in Kiritimatiella glycovorans

Class: Protein modification. Proteins placed by automatic annotation (unreviewed entries).

Member: apolipoprotein N-acyltransferase (EC 2.3.1.269). Genes: lnt (L21SP4_00312, A0A0G3EBC4)
  N-terminal S-1,2-diacyl-sn-glyceryl-L-cysteinyl-[lipoprotein] + a glycerophospholipid = N-acyl-S-1,2-diacyl-sn-glyceryl-L-cysteinyl-[lipoprotein] + a 2-acyl-sn-glycero-3-phospholipid + H(+) [RHEA:48228]
